DTTP biosynthesis in Aspergillus coremiiformis

Class: Pyrimidine metabolism. Proteins placed by automatic annotation (unreviewed entries).

Member: thymidylate synthase (EC 2.1.1.45). Genes: BDV28DRAFT_159853 (A0A5N6YXM1)
  dUMP + (6R)-5,10-methylene-5,6,7,8-tetrahydrofolate = 7,8-dihydrofolate + dTMP [RHEA:12104]
